Organism: Ipomoea triloba

Inferred computationally, by protein orthology, from the curated rice pathway; names of forms and residue numbers follow that pathway's proteins.

Steps in order:

Step 1: GA14+O2+alpha-ketoglutarate->GA37+CO2+succinate
Reaction: GA14 + O2 + 2OG → GA37 + CO2 + SUCCA
Location: cytosol
Where:
  GA14 = gibberellin A14
  2OG = 2-oxoglutarate(2-)
  GA37 = gibberellin A37
  SUCCA = succinate(2-)
Followed by: step 2

Step 2: GA37+alpha-ketoglutarate+O2->GA36+succinate+CO2+H2O
Reaction: GA37 + 2OG + O2 → GA36 + SUCCA + CO2 + H2O
Location: cytosol
Where:
  GA36 = gibberellin A36
Followed by: step 3

Step 3: GA36+O2+alpha-ketoglutarate->GA4+succinate+CO2
Reaction: GA36 + O2 + 2OG → GA4 + SUCCA + CO2
Location: cytosol
Where:
  GA4 = gibberellin A4

Pathway: Gibberellin biosynthesis II (early C-3 hydroxylation)
Plant Reactome R-ITR-1119377; GO: gibberellin biosynthetic process (GO:0009686)

Parent pathway: Hormone signaling, transport, and metabolism